Secondary metabolism > terpenoids > methylerythritol phosphate (MEP) pathway
Phyllostachys edulis, MapMan bin assignment (PLAZA 5.0)

Identifier: 9.1.2
Parent bin: Secondary metabolism > terpenoids
Child terms with annotated genes: Secondary metabolism > terpenoids > methylerythritol phosphate (MEP) pathway > 1-deoxy-d-xylulose 5-phosphate import (2); Secondary metabolism > terpenoids > methylerythritol phosphate (MEP) pathway > 1-deoxy-D-xylulose 5-phosphate synthase (DXS) (9); Secondary metabolism > terpenoids > methylerythritol phosphate (MEP) pathway > 1-deoxy-D-xylulose 5-phosphate reductase (DXR) (2); Secondary metabolism > terpenoids > methylerythritol phosphate (MEP) pathway > 4-diphosphocytidyl-2-C-methyl-D-erythritol synthase (2); Secondary metabolism > terpenoids > methylerythritol phosphate (MEP) pathway > 4-diphosphocytidyl-2-C-methyl-D-erythritol kinase (1); Secondary metabolism > terpenoids > methylerythritol phosphate (MEP) pathway > 2-C-methyl-D-erythritol 2,4-cyclodiphosphate synthase (2); Secondary metabolism > terpenoids > methylerythritol phosphate (MEP) pathway > 4-hydroxy-3-methylbut-2-enyl diphosphate synthase (3); Secondary metabolism > terpenoids > methylerythritol phosphate (MEP) pathway > 4-hydroxy-3-methylbut-2-enyl diphosphate reductase (2)

Secondary metabolism > terpenoids > methylerythritol phosphate (MEP) pathway > 1-deoxy-d-xylulose 5-phosphate import (2):
PH02Gene32487, PH02Gene27366

Secondary metabolism > terpenoids > methylerythritol phosphate (MEP) pathway > 1-deoxy-D-xylulose 5-phosphate synthase (DXS) (9):
- PH02Gene12161
- PH02Gene18228
- PH02Gene22727
- PH02Gene26517
- PH02Gene28181
- PH02Gene29284
- PH02Gene40786
- PH02Gene43683
- PH02Gene46659

Secondary metabolism > terpenoids > methylerythritol phosphate (MEP) pathway > 1-deoxy-D-xylulose 5-phosphate reductase (DXR) (2):
- PH02Gene19646
- PH02Gene27589

Secondary metabolism > terpenoids > methylerythritol phosphate (MEP) pathway > 4-diphosphocytidyl-2-C-methyl-D-erythritol synthase (2):
- PH02Gene10723
- PH02Gene07905

Secondary metabolism > terpenoids > methylerythritol phosphate (MEP) pathway > 4-diphosphocytidyl-2-C-methyl-D-erythritol kinase (1):
PH02Gene28858

Secondary metabolism > terpenoids > methylerythritol phosphate (MEP) pathway > 2-C-methyl-D-erythritol 2,4-cyclodiphosphate synthase (2):
- PH02Gene01477
- PH02Gene03350

Secondary metabolism > terpenoids > methylerythritol phosphate (MEP) pathway > 4-hydroxy-3-methylbut-2-enyl diphosphate synthase (3):
- PH02Gene14026
- PH02Gene16759
- PH02Gene28094

Secondary metabolism > terpenoids > methylerythritol phosphate (MEP) pathway > 4-hydroxy-3-methylbut-2-enyl diphosphate reductase (2):
PH02Gene40431, PH02Gene06218
